Cationic antimicrobial peptide (CAMP) resistance - Veillonella rogosae
KEGG pathway vrg01503
Organism: Veillonella rogosae (Prokaryotes > Bacteria > other Bacillota > Veillonella)
Genes are placed on KEGG's reference pathway by orthology. The organism may not use every step.
Class: Human Diseases > Drug resistance: antimicrobial

## Interactions and regulation (reference wiring, genes placed by orthology)
Key: -> activation, -| inhibition, => induced expression, =| repressed expression, --- binding, -+- dissociation, ..> indirect effect, -/- lost interaction, ... state change.
lpxA -> KDO2-lipid A

## Genes
OKW85_04245: N-acetylmuramoyl-L-alanine amidase [K01448; EC 3.5.1.28]
OKW85_02090: trypsin-like peptidase domain-containing protein [K04771; EC 3.4.21.107]
OKW85_04450: multidrug efflux RND transporter permease subunit [K18138]
lpxA (OKW85_06810): acyl-ACP--UDP-N-acetylglucosamine O-acyltransferase [K00677; EC 2.3.1.129]
